A KEGG organism pathway
Organism: Kocuria rhizophila (Prokaryotes > Bacteria > Actinomycetota > Kocuria)
The steps and any description are KEGG's general ones. This genome's genes are matched to them by orthology.

Genes:
KRH_00110: peptidyl-prolyl cis-trans isomerase [K03767; EC 5.2.1.8]

Name of this pathway: Viral life cycle - HIV-1 - Kocuria rhizophila
KEGG pathway krh03250
Class: Genetic Information Processing > Information processing in viruses
